Organism: Rhodovastum atsumiense G2-11, genome GCF_937425535.1 (Alphaproteobacteria); 7 of 9 orthologous groups of one pathway present.

- NadB, Aspartate oxidase (COG0029; EC 1.4.3.16): NBY65_RS20490 (WP_150045041.1, 575 aa), NBY65_RS29905 (WP_250265926.1, 507 aa)
  L-aspartate + O2 = iminosuccinate + H2O2
- NadA, Quinolinate synthase (COG0379; EC 2.5.1.72): NBY65_RS29900 (WP_250265924.1, 325 aa)
  iminosuccinate + dihydroxyacetone phosphate = quinolinate + phosphate + 2 H2O + H(+)
- NadC, Nicotinate-nucleotide pyrophosphorylase (COG0157; EC 2.4.2.19): NBY65_RS00935 (WP_150040997.1, 289 aa), NBY65_RS10085 (WP_150042358.1, 288 aa), NBY65_RS29910 (WP_250265927.1, 283 aa)
  nicotinate beta-D-ribonucleotide + CO2 + diphosphate = quinolinate + 5-phospho-alpha-D-ribose 1-diphosphate + 2 H(+)
- PncB, Nicotinate phosphoribosyltransferase (COG1488; EC 6.3.4.21): NBY65_RS03805 (WP_150043159.1, 397 aa)
  5-phospho-alpha-D-ribose 1-diphosphate + nicotinate + ATP + H2O = nicotinate beta-D-ribonucleotide + ADP + phosphate + diphosphate
- NadD, Nicotinate mononucleotide adenylyltransferase (COG1057; EC 2.7.7.18): NBY65_RS28355 (WP_150043511.1, 205 aa)
  nicotinate beta-D-ribonucleotide + ATP + H(+) = deamido-NAD(+) + diphosphate
- NadE, NAD+ synthase (COG0171; EC 6.3.1.5): NBY65_RS00560 (WP_150040930.1, 685 aa)
  deamido-NAD(+) + NH4(+) + ATP = AMP + diphosphate + NAD(+) + H(+)
- PncC, Nicotinamide mononucleotide deamidase (COG1546; EC 3.5.1.42): NBY65_RS26430 (WP_203330631.1, 166 aa)
  beta-nicotinamide D-ribonucleotide + H2O = nicotinate beta-D-ribonucleotide + NH4(+)
Not found in this genome: NadR (COG1056), NadR3 (COG3172)

Pathway or system: NAD biosynthesis.
